# Carbon fixation in photosynthetic organisms - Thermus brockianus
KEGG pathway tbc00710
Organism: Thermus brockianus (Prokaryotes > Bacteria > Deinococcota > Thermus)
Projected from a reference pathway through KEGG orthologs, so not all of it need apply to this organism.
Class: Metabolism > Energy metabolism

Reductive pentose phosphate cycle (Calvin cycle) (module M00165, partly present):
(1) CO2 + D-Ribulose 1,5-bisphosphate => 3-Phospho-D-glycerate. Reaction R00024. No gene is listed for this step.
(2) 3-Phospho-D-glycerate => 3-Phospho-D-glyceroyl phosphate. ATP + 3-Phospho-D-glycerate <=> ADP + 3-Phospho-D-glyceroyl phosphate (R01512, EC 2.7.2.3). Catalysed by phosphoglycerate kinase: pgk (A0O31_02203).
(3) 3-Phospho-D-glyceroyl phosphate => D-Glyceraldehyde 3-phosphate. D-Glyceraldehyde 3-phosphate + Orthophosphate + NAD+ <=> 3-Phospho-D-glyceroyl phosphate + NADH + H+ (R01061, EC 1.2.1.12). Catalysed by glyceraldehyde 3-phosphate dehydrogenase (phosphorylating): A0O31_02202.
(4) D-Glyceraldehyde 3-phosphate <=> Glycerone phosphate (R01015, EC 5.3.1.1). Catalysed by triosephosphate isomerase (TIM): tpiA (A0O31_02204).
(5) D-Glyceraldehyde 3-phosphate + Glycerone phosphate => D-Fructose 1,6-bisphosphate. D-Fructose 1,6-bisphosphate <=> Glycerone phosphate + D-Glyceraldehyde 3-phosphate (R01068, EC 4.1.2.13). Catalysed by fructose-bisphosphate aldolase, class II: A0O31_01319.
(6) D-Fructose 1,6-bisphosphate => D-Fructose 6-phosphate. D-Fructose 1,6-bisphosphate + H2O <=> D-Fructose 6-phosphate + Orthophosphate (R00762, EC 3.1.3.11). Catalysed by fructose-1,6-bisphosphatase II: glpX (A0O31_00522).
(7) D-Fructose 6-phosphate + D-Glyceraldehyde 3-phosphate <=> D-Erythrose 4-phosphate + D-Xylulose 5-phosphate (R01067, EC 2.2.1.1). Catalysed by transketolase: A0O31_01851.
(8) D-Erythrose 4-phosphate + Glycerone phosphate => Sedoheptulose 1,7-bisphosphate. Sedoheptulose 1,7-bisphosphate <=> Glycerone phosphate + D-Erythrose 4-phosphate (R01829, EC 4.1.2.13). Catalysed by fructose-bisphosphate aldolase, class II: A0O31_01319.
(9) From the product of step 7: D-Erythrose 4-phosphate + D-Fructose 6-phosphate => Sedoheptulose 7-phosphate + D-Glyceraldehyde 3-phosphate. Sedoheptulose 7-phosphate + D-Glyceraldehyde 3-phosphate <=> D-Erythrose 4-phosphate + D-Fructose 6-phosphate (R08575, EC 2.2.1.2). Catalysed by transaldolase: A0O31_00355.
(10) From the product of step 8: Sedoheptulose 1,7-bisphosphate => Sedoheptulose 7-phosphate. Reaction R01845. No gene is listed for this step.
(11) Sedoheptulose 7-phosphate + D-Glyceraldehyde 3-phosphate <=> D-Ribose 5-phosphate + D-Xylulose 5-phosphate (R01641, EC 2.2.1.1). Catalysed by transketolase: A0O31_01851.
(12) D-Ribose 5-phosphate <=> D-Ribulose 5-phosphate (R01056, EC 5.3.1.6). Catalysed by ribose 5-phosphate isomerase A: A0O31_00454.
(13) From the product of step 11: D-Xylulose 5-phosphate => D-Ribulose 5-phosphate. D-Ribulose 5-phosphate <=> D-Xylulose 5-phosphate (R01529, EC 5.1.3.1). Catalysed by ribulose-phosphate 3-epimerase: A0O31_01853.
(14) D-Ribulose 5-phosphate => D-Ribulose 1,5-bisphosphate. Reaction R01523. No gene is listed for this step.

Further reactions:
  Oxaloacetate => (S)-Malate. (S)-Malate + NAD+ <=> Oxaloacetate + NADH + H+ (R00342, EC 1.1.1.37). Catalysed by malate dehydrogenase: A0O31_01698.
  Pyruvate => Phosphoenolpyruvate. ATP + Pyruvate + Orthophosphate <=> AMP + Phosphoenolpyruvate + Diphosphate (R00206, EC 2.7.9.1). Catalysed by pyruvate, orthophosphate dikinase: A0O31_00106.
